Organism: Lucilia cuprina. Proteins placed by automatic annotation (unreviewed entries).

Member: diphthine--ammonia ligase (EC 6.3.1.14). Genes: FF38_01792 (A0A0L0C252)
  diphthine-[translation elongation factor 2] + NH4(+) + ATP = diphthamide-[translation elongation factor 2] + AMP + diphosphate + H(+) [RHEA:19753]
Member: 2-(3-amino-3-carboxypropyl)histidine synthase (EC 2.5.1.108). Genes: FF38_11959 (A0A0L0CEC1)
  L-histidyl-[translation elongation factor 2] + S-adenosyl-L-methionine = 2-[(3S)-amino-3-carboxypropyl]-L-histidyl-[translation elongation factor 2] + S-methyl-5'-thioadenosine + H(+) [RHEA:36783]
Member: diphthine methyl ester synthase (EC 2.1.1.314). Genes: FF38_03397 (A0A0L0CQ09)
  2-[(3S)-amino-3-carboxypropyl]-L-histidyl-[translation elongation factor 2] + 4 S-adenosyl-L-methionine = diphthine methyl ester-[translation elongation factor 2] + 4 S-adenosyl-L-homocysteine + 3 H(+) [RHEA:42652]
Other members. Genes: FF38_05068 (A0A0L0CBR8)

Pathway: peptidyl-diphthamide biosynthesis (protein modification) in Lucilia cuprina.
